Oxidative phosphorylation in Paenibacillus baekrokdamisoli

Class: Energy metabolism. Proteins placed by automatic annotation (unreviewed entries).

Member: cytochrome-c oxidase (EC 7.1.1.9). Genes: Back11_35260 (A0A3G9J8N8)
  4 Fe(II)-[cytochrome c] + O2 + 8 H(+)(in) = 4 Fe(III)-[cytochrome c] + 2 H2O + 4 H(+)(out) [RHEA:11436]
